Organism: Grimontia indica. Proteins placed by automatic annotation (unreviewed entries).

Sub-pathway: dUMP from dCTP (dUTP route)
Step 1 of 2: dCTP deaminase (EC 3.5.4.13). Genes: dcd (D515_01891, R1IP27)
  dCTP + H2O + H(+) = dUTP + NH4(+) [RHEA:22680]
Step 2 of 2: dUTP diphosphatase (EC 3.6.1.23). Genes: dut (D515_01651, R1H034)
  dUTP + H2O = dUMP + diphosphate + H(+) [RHEA:10248]

Pathway: dUMP biosynthesis (pyrimidine metabolism) in Grimontia indica.
